Organism: Vagococcus hydrophili. Proteins placed by automatic annotation (unreviewed entries).

Sub-pathway: L-tryptophan from chorismate
Step 3 of 5: phosphoribosylanthranilate isomerase (EC 5.3.1.24). Genes: trpF (G7082_03535, A0A6G8ARW8)
  N-(5-phospho-beta-D-ribosyl)anthranilate = 1-(2-carboxyphenylamino)-1-deoxy-D-ribulose 5-phosphate [RHEA:21540]

Pathway: L-tryptophan biosynthesis (amino-acid biosynthesis) in Vagococcus hydrophili.
